A KEGG organism pathway
Organism: Pseudaeromonas aegiceratis (Prokaryotes > Bacteria > other Gammaproteobacteria > Pseudaeromonas)
Genes are placed on KEGG's reference pathway by orthology. The organism may not use every step.

[Reactions]
  L-Asparagine => L-Aspartate. L-Asparagine + H2O <=> L-Aspartate + Ammonia (R00485, EC 3.5.1.1). Catalysed by L-asparaginase: ansA (ABHF91_11055).
  Dhurrin => (S)-4-Hydroxymandelonitrile. Dhurrin + H2O <=> (S)-4-Hydroxymandelonitrile + beta-D-Glucose (R10035, EC 3.2.1.21). Catalysed by beta-glucosidase: ABHF91_01735, ABHF91_09615, ABHF91_14675.
  Glycine <=> L-Serine. 5,10-Methylenetetrahydrofolate + Glycine + H2O <=> Tetrahydrofolate + L-Serine (R00945, EC 2.1.2.1). Catalysed by glycine hydroxymethyltransferase: glyA (ABHF91_13555).
  Prunasin => Mandelonitrile. Prunasin + H2O <=> Mandelonitrile + D-Glucose (R02558, EC 3.2.1.21). Catalysed by beta-glucosidase: ABHF91_01735, ABHF91_09615, ABHF91_14675.
  Amygdalin => Prunasin. Prunasin + D-Glucose <=> Amygdalin + H2O (R02985, EC 3.2.1.21). Catalysed by beta-glucosidase: ABHF91_01735, ABHF91_09615, ABHF91_14675.
  Lotaustralin => (2R)-2-Hydroxy-2-methylbutanenitrile. Lotaustralin + H2O <=> (2R)-2-Hydroxy-2-methylbutanenitrile + beta-D-Glucose (R10039, EC 3.2.1.21). Catalysed by beta-glucosidase: ABHF91_01735, ABHF91_09615, ABHF91_14675.
  Linamarin => Acetone cyanohydrin. Linamarin + H2O <=> Acetone cyanohydrin + beta-D-Glucose (R10040, EC 3.2.1.21). Catalysed by beta-glucosidase: ABHF91_01735, ABHF91_09615, ABHF91_14675.

Name of this pathway: Cyanoamino acid metabolism - Pseudaeromonas aegiceratis
KEGG pathway pagi00460
Class: Metabolism > Metabolism of other amino acids
